Organism: Elysia chlorotica. Proteins placed by automatic annotation (unreviewed entries).

Sub-pathway: pyridoxine 5'-phosphate from D-erythrose 4-phosphate
Step 3 of 5: phosphoserine transaminase (EC 2.6.1.52). Genes: EGW08_020549 (A0A3S0ZCB5)
  O-phospho-L-serine + 2-oxoglutarate = 3-phosphooxypyruvate + L-glutamate [RHEA:14329]
  4-(phosphooxy)-L-threonine + 2-oxoglutarate = (R)-3-hydroxy-2-oxo-4-phosphooxybutanoate + L-glutamate [RHEA:16573]

Pathway: pyridoxine 5'-phosphate biosynthesis (cofactor biosynthesis) in Elysia chlorotica.
